CoA synthesis in Fusicatenibacter saccharivorans ERR1022307
Subsystem of AGORA2 Fusicatenibacter saccharivorans ERR1022307, a genome-scale metabolic model of Fusicatenibacter saccharivorans ERR1022307, version 2.01. It holds 8 reactions and 7 genes.

1. acyl-carrier protein synthase, EC 2.7.8.7
   apoprotein + Coenzyme A → acyl carrier protein + proton + adenosine 3,5-bismonophosphate(4-)  (cytosol)

2. 2 dehydropantoate 2 reductase, EC 1.1.1.169
   2-Dehydropantoate + proton + Nicotinamide adenine dinucleotide phosphate - reduced ⇌ Nicotinamide adenine dinucleotide phosphate + (R)-Pantoate  (cytosol)
   Genes: ERR1022307.contigs.RAST.CDS.2363 or ERR1022307.contigs.RAST.CDS.3083

3. Pantothenate Kinase, EC 2.7.1.33
   ATP + (R)-Pantothenate → D-4-Phosphopantothenate + ADP + proton  (cytosol)
   Genes: ERR1022307.contigs.RAST.CDS.3252 or ERR1022307.contigs.RAST.CDS.518

4. Phosphopantothenate-Cysteine Ligase, EC 6.3.2.-, 6.3.2.5
   D-4-Phosphopantothenate + ATP + L-cysteine → N-((R)-4-Phosphopantothenoyl)-L-cysteine + AMP + proton + Diphosphate  (cytosol)
   Genes: ERR1022307.contigs.RAST.CDS.3253

5. Phosphopantothenoylcysteine Decarboxylase, EC 4.1.1.36
   N-((R)-4-Phosphopantothenoyl)-L-cysteine + proton → Carbon dioxide + Pantetheine 4-phosphate  (cytosol)
   Genes: ERR1022307.contigs.RAST.CDS.3253 and ERR1022307.contigs.RAST.CDS.3253

6. Phosphopantetheine Adenylyltransferase (Ec 2.7.7.3)
   ATP + proton + Pantetheine 4-phosphate → Dephospho-CoA + Diphosphate  (cytosol)
   Genes: ERR1022307.contigs.RAST.CDS.2444

7. Dephospho Coenzyme A Kinase, EC 2.7.1.24
   ATP + Dephospho-CoA → ADP + Coenzyme A + proton  (cytosol)
   Genes: ERR1022307.contigs.RAST.CDS.627

8. (R)-4-Phosphopantothenate:L-Cysteine Ligase Ec:6.3.2.5
   D-4-Phosphopantothenate + CTP + L-cysteine → N-((R)-4-Phosphopantothenoyl)-L-cysteine + CMP + proton + Diphosphate  (cytosol)
   Genes: ERR1022307.contigs.RAST.CDS.3253